Organism: Digitaria exilis
Source: MapMan bin assignment (PLAZA 5.0)

Putrescine biosynthesis (14):
Dexi2A01G0026660, Dexi1A01G0015990, Dexi8B01G0005350, Dexi2A01G0026640, Dexi7A01G0009210, Dexi2A01G0026650, Dexi4B01G0011810, Dexi4B01G0002110, Dexi7B01G0010120, Dexi4A01G0001990, Dexi2B01G0025290, Dexi8A01G0006210, Dexi4A01G0011610, Dexi1B01G0014860

Spermidine biosynthesis (10):
Dexi2B01G0009690, Dexi2B01G0016890, Dexi7B01G0012150, Dexi2A01G0019030, Dexi1A01G0020160, DexiUA01G0006990, Dexi1B01G0018870, Dexi2B01G0017760, Dexi2A01G0017960, Dexi7A01G0011350

Cadaverine biosynthesis (2):
Dexi9A01G0001260, Dexi9B01G0001160

Conjugation (2):
Dexi9B01G0046230 Dexi9B01G0046240

Degradation (17):
Dexi7A01G0022610, Dexi7B01G0020060, DexiUA01G0024330, Dexi9A01G0044430, Dexi2A01G0009170, Dexi9A01G0044440, Dexi2A01G0009180, DexiUA01G0011940, Dexi7A01G0019240, Dexi7A01G0022600, Dexi7B01G0023300, Dexi8A01G0011000, Dexi2A01G0009200, Dexi7B01G0023310, Dexi8B01G0009890, DexiUA01G0015190, Dexi9B01G0043700

MapMan bin: Polyamine metabolism
Identifier: 8
Child terms with annotated genes: Polyamine metabolism > putrescine biosynthesis (14); Polyamine metabolism > spermidine biosynthesis (10); Polyamine metabolism > cadaverine biosynthesis (2); Polyamine metabolism > polyamine conjugation (2); Polyamine metabolism > polyamine degradation (17)
